EMBL GEMs Microtetraspora malaysiensis NBRC 100735: Transport, Outer Membrane Porin
Organism: Microtetraspora malaysiensis NBRC 100735
92 reactions and 5 genes.
The model file names no subsystems; reactions are grouped by the subsystem or pathway that their identifiers have in BiGG, VMH, KEGG or MetaCyc, so a group may be only a fragment of its pathway.

reaction | equation | compartment | EC | gene rule | PMID
23CAMPtex: 23cAMP transport via diffusion (extracellular to periplasm) | 2',3'-Cyclic AMP [extracellular space] <=> 2',3'-Cyclic AMP [periplasm] | several | - | - | -
23CCMPtex: 23cCMP transport via diffusion (extracellular to periplasm) | 2',3'-Cyclic CMP [extracellular space] <=> 2',3'-Cyclic CMP [periplasm] | several | - | - | -
23CGMPtex: 23cGMP transport via diffusion (extracellular to periplasm) | 2',3'-Cyclic GMP [extracellular space] <=> 2',3'-Cyclic GMP [periplasm] | several | - | - | -
23CUMPtex: 23cUMP transport via diffusion (extracellular to periplasm) | 2',3'-Cyclic UMP [extracellular space] <=> 2',3'-Cyclic UMP [periplasm] | several | - | - | -
3hoxpactex: 3 hydroxyphenylacetic acid transport via diffusion extracellular to periplasm | 3 Hydroxyphenylacetic acid [extracellular space] <=> 3 Hydroxyphenylacetic acid [periplasm] | several | - | WP_067130996.1 or WP_067142564.1 | -
ACtex: Acetate transport via diffusion (extracellular to periplasm) | Acetate [extracellular space] <=> Acetate [periplasm] | several | - | WP_067137168.1 | -
ADEtex: Adenine transport via diffusion (extracellular to periplasm) | Adenine [extracellular space] <=> Adenine [periplasm] | several | - | - | -
AGMtex: Agmatine transport via diffusion (extracellular to periplasm) | Agmatine [extracellular space] <=> Agmatine [periplasm] | several | - | - | -
AMPtex: AMP transport via diffusion (extracellular to periplasm) | AMP [extracellular space] <=> AMP [periplasm] | several | - | - | -
ANHGMtex: GlcNAc-anhMurNAc transport via diffusion (extracellular to periplasm) | N-Acetyl-D-glucosamine(anhydrous)N-Acetylmuramic acid [extracellular space] <=> N-Acetyl-D-glucosamine(anhydrous)N-Acetylmuramic acid [periplasm] | several | - | - | -
ARGtex: L-arginine transport via diffusion (extracellular to periplasm) | L-Arginine [extracellular space] <=> L-Arginine [periplasm] | several | - | - | -
ASO3tex: Arsenite transport via diffusion (extracellular to periplasm) | Arsenite [extracellular space] <=> Arsenite [periplasm] | several | - | - | -
BUTSO3tex: Butanesulfonate transport via diffusion (extracellular to periplasm) | Butanesulfonate [extracellular space] <=> Butanesulfonate [periplasm] | several | - | WP_067137168.1 | -
BUTtex: Butyrate transport via diffusion (extracellular to periplasm) | Butyrate (n-C4:0) [extracellular space] <=> Butyrate (n-C4:0) [periplasm] | several | - | WP_067137168.1 | -
CA2tex: Calcium (Ca+2) transport via diffusion (extracellular to periplasm) | Calcium [extracellular space] <=> Calcium [periplasm] | several | 3.6.3.8 | WP_067137168.1 | -
CD2tex: Cadmium (Cd+2) transport via diffusion (extracellular to periplasm) | Cadmium [extracellular space] <=> Cadmium [periplasm] | several | - | WP_067137168.1 | -
CGLYtex: L-Cysteinylglycine transport via diffusion (extracellular to periplasm) | Cys-Gly [extracellular space] <=> Cys-Gly [periplasm] | several | - | - | -
CLBtex: Cellobiose transport transport via diffusion extracellular to periplasm | Cellobiose [extracellular space] <=> Cellobiose [periplasm] | several | - | WP_067130996.1 or WP_067142564.1 | -
CLBtpp: Cellobiose transport via permease | Cellobiose [periplasm] => Cellobiose [cytosol] | several | - | - | -
CLtex: Chloride (Cl-1) transport via diffusion (extracellular to periplasm) | Chloride [extracellular space] <=> Chloride [periplasm] | several | - | WP_067137168.1 | -
CMPtex: CMP transport via diffusion (extracellular to periplasm) | CMP [extracellular space] <=> CMP [periplasm] | several | - | - | -
CO2tex: CO2 transport via diffusion (extracellular to periplasm) | CO2 [extracellular space] <=> CO2 [periplasm] | several | - | WP_067137168.1 | -
COBALT2tex: Cobalt (Co+2) transport via diffusion (extracellular to periplasm) | Co2+ [extracellular space] <=> Co2+ [periplasm] | several | - | WP_067137168.1 | -
CU2tex: Copper (Cu+2) transport via diffusion (extracellular to periplasm) | Cu2+ [extracellular space] <=> Cu2+ [periplasm] | several | - | WP_067137168.1 | -
CUtex: Copper (Cu+1) transport via diffusion (extracellular to periplasm) | Cu+ [extracellular space] <=> Cu+ [periplasm] | several | - | WP_067137168.1 | -
DALAtex: D-Alanine transport via diffusion (extracellular to periplasm) | D-Alanine [extracellular space] <=> D-Alanine [periplasm] | several | - | - | -
DAMPtex: DAMP transport via diffusion (extracellular to periplasm) | DAMP [extracellular space] <=> DAMP [periplasm] | several | - | - | -
DARBtex: D-arabinose transport via diffusion (extracellular to periplasm) | D Arabinose [extracellular space] <=> D Arabinose [periplasm] | several | - | WP_067130996.1 or WP_067142564.1 | -
DCAtex: Decanoate transport via diffusion (extracellular to periplasm) | Decanoate (n-C10:0) [extracellular space] <=> Decanoate (n-C10:0) [periplasm] | several | - | - | -
DCMPtex: DCMP transport via diffusion (extracellular to periplasm) | DCMP [extracellular space] <=> DCMP [periplasm] | several | - | - | -
DGMPtex: DGMP transport via diffusion (extracellular to periplasm) | DGMP [extracellular space] <=> DGMP [periplasm] | several | - | - | -
DGSNtex: Deoxyguanosine transport via diffusion (extracellular to periplasm) | Deoxyguanosine [extracellular space] <=> Deoxyguanosine [periplasm] | several | - | - | -
ETHSO3tex: Ethanesulfonate transport via diffusion (extracellular to periplasm) | Ethanesulfonate [extracellular space] <=> Ethanesulfonate [periplasm] | several | - | WP_067137168.1 | -
ETOHtex: Ethanol transport via diffusion (extracellular to periplasm) | Ethanol [extracellular space] <=> Ethanol [periplasm] | several | - | WP_067137168.1 | -
FE2tex: Iron (II) transport via diffusion (extracellular to periplasm) | Fe2+ [extracellular space] <=> Fe2+ [periplasm] | several | - | WP_067137168.1 | -
FE3tex: Iron (III) transport via diffusion (extracellular to periplasm) | Fe3+ [extracellular space] <=> Fe3+ [periplasm] | several | - | WP_067137168.1 | -
FOAMtex: Formamide transport via diffusion extracellular to periplasm | Formamide [extracellular space] <=> Formamide [periplasm] | several | - | WP_067142564.1 | -
FORtex: Formate transport via diffusion (extracellular to periplasm) | Formate [extracellular space] <=> Formate [periplasm] | several | - | WP_067137168.1 | -
GALCTNLtex: L-galactonate transport via diffusion (extracellular to periplasm) | L-Galactonate [extracellular space] <=> L-Galactonate [periplasm] | several | - | - | -
GALURtex: D-galacturonate transport via diffusion (extracellular to periplasm) | D-Galacturonate [extracellular space] <=> D-Galacturonate [periplasm] | several | - | WP_067137168.1 | -
GLCURtex: D-glucuronat transport via diffusion (extracellular to periplasm) | D-Glucuronate [extracellular space] <=> D-Glucuronate [periplasm] | several | - | WP_067137168.1 | -
GLYALDtex: Glyceraldehyde transport via diffusion (extracellular to periplasm) | D-Glyceraldehyde [extracellular space] <=> D-Glyceraldehyde [periplasm] | several | - | - | -
GLYCtex: Glycerol transport via diffusion (extracellular to periplasm) | Glycerol [extracellular space] <=> Glycerol [periplasm] | several | - | WP_067137168.1 | -
GMPtex: GMP transport via diffusion (extracellular to periplasm) | GMP [extracellular space] <=> GMP [periplasm] | several | - | - | -
GSNtex: Guanosine transport via diffusion (extracellular to periplasm) | Guanosine [extracellular space] <=> Guanosine [periplasm] | several | - | - | -
H2Otex: H2O transport via diffusion (extracellular to periplasm) | H2O [extracellular space] <=> H2O [periplasm] | several | - | WP_067137168.1 or WP_067138738.1 (can also be spontaneous) | -
H2tex: Hydrogen transport via diffusion (extracellular to periplasm) | H2 [extracellular space] <=> H2 [periplasm] | several | - | WP_067137168.1 | -
HG2tex: Mercury (Hg+2) transport via diffusion (extracellular to periplasm) | Hg2+ [extracellular space] <=> Hg2+ [periplasm] | several | - | - | -
HIStex: L-histidine transport via diffusion (extracellular to periplasm) | L-Histidine [extracellular space] <=> L-Histidine [periplasm] | several | - | - | -
Htex: Proton transport via diffusion (extracellular to periplasm) | H+ [extracellular space] <=> H+ [periplasm] | several | - | WP_067137168.1 | -
HYXNtex: Hypoxanthine transport via diffusion (extracellular to periplasm) | Hypoxanthine [extracellular space] <=> Hypoxanthine [periplasm] | several | - | WP_067137168.1 | -
ILEtex: L-isoleucine transport via diffusion (extracellular to periplasm) | L-Isoleucine [extracellular space] <=> L-Isoleucine [periplasm] | several | - | WP_067137168.1 | -
IMPtex: IMP transport via diffusion (extracellular to periplasm) | IMP [extracellular space] <=> IMP [periplasm] | several | - | - | -
ISETACtex: Isethionate transport via diffusion (extracellular to periplasm) | Isethionic acid [extracellular space] <=> Isethionic acid [periplasm] | several | - | WP_067137168.1 | -
Ktex: Potassium transport via diffusion (extracellular to periplasm) | Potassium [extracellular space] <=> Potassium [periplasm] | several | - | WP_067137168.1 | -
LEUtex: L-leucine transport via diffusion (extracellular to periplasm) | L-Leucine [extracellular space] <=> L-Leucine [periplasm] | several | - | WP_067137168.1 | -
LYStex: L-lysine transport via diffusion (extracellular to periplasm) | L-Lysine [extracellular space] <=> L-Lysine [periplasm] | several | - | WP_067137168.1 | -
MEOHtex: Methanol transport via diffusion (extracellular to periplasm) | Methanol [extracellular space] <=> Methanol [periplasm] | several | - | WP_067137168.1 | -
MG2tex: Magnesium (Mg+2) transport via diffusion (extracellular to periplasm) | Magnesium [extracellular space] <=> Magnesium [periplasm] | several | - | WP_067137168.1 | -
MNtex: Manganese (Mn+2) transport via diffusion (extracellular to periplasm) | Mn2+ [extracellular space] <=> Mn2+ [periplasm] | several | - | WP_067137168.1 | -
MSO3tex: Methanesulfonate transport via diffusion (extracellular to periplasm) | Methanesulfonate [extracellular space] <=> Methanesulfonate [periplasm] | several | - | WP_067137168.1 | -
NAtex: Sodium transport via diffusion (extracellular to periplasm) | Sodium [extracellular space] <=> Sodium [periplasm] | several | - | WP_067137168.1 | -
NH4tex: Ammonia transport via diffusion (extracellular to periplasm) | Ammonium [extracellular space] <=> Ammonium [periplasm] | several | - | WP_067137168.1 (can also be spontaneous) | -
NI2tex: Nickel transport via diffusion (extracellular to periplasm) | Nickel [extracellular space] <=> Nickel [periplasm] | several | - | WP_067137168.1 | -
NO2tex: Nitrite transport via diffusion (extracellular to periplasm) | Nitrite [extracellular space] <=> Nitrite [periplasm] | several | - | WP_067137168.1 | -
NO3tex: Nitrate transport via diffusion (extracellular to periplasm) | Nitrate [extracellular space] <=> Nitrate [periplasm] | several | - | WP_067137168.1 | -
OAAtex: Oxaloacetate transport via diffusion extracellular to periplasm | Oxaloacetate [extracellular space] <=> Oxaloacetate [periplasm] | several | 5.3.2.2 | WP_067142564.1 | -
OCTAtex: Octanoate transport via diffusion (extracellular to periplasm) | Octanoate (n-C8:0) [extracellular space] <=> Octanoate (n-C8:0) [periplasm] | several | - | - | -
PItex: Phosphate transport via diffusion (extracellular to periplasm) | Phosphate [extracellular space] <=> Phosphate [periplasm] | several | - | WP_067137168.1 | -
PPAtex: Propionate transport via diffusion | Propionate (n-C3:0) [extracellular space] <=> Propionate (n-C3:0) [periplasm] | several | - | WP_067137168.1 | -
PROGLYtex: L-Prolinylglycine transport via diffusion (extracellular to periplasm) | L-Prolinylglycine [extracellular space] <=> L-Prolinylglycine [periplasm] | several | - | - | -
PTRCtex: Putrescine transport via diffusion (extracellular to periplasm) | Putrescine [extracellular space] <=> Putrescine [periplasm] | several | - | - | -
PYRtex: Pyruvate transport via diffusion (extracellular to periplasm) | Pyruvate [extracellular space] <=> Pyruvate [periplasm] | several | - | WP_067137168.1 | -
RAFFtex: Raffinose transport transport via diffusion extracellular to periplasm | Raffinose [extracellular space] <=> Raffinose [periplasm] | several | - | WP_067130996.1 or WP_067142564.1 | -
RIBtex: Ribose transport via diffusion (extracellular to periplasm) | D-Ribose [extracellular space] <=> D-Ribose [periplasm] | several | - | - | -
SALCNtex: Salicin transport transport via diffusion extracellular to periplasm | Salicin [extracellular space] <=> Salicin [periplasm] | several | - | WP_067130996.1 or WP_067142564.1 | -
SKMtex: Shikimate transport via diffusion (extracellular to periplasm) | Shikimate [extracellular space] <=> Shikimate [periplasm] | several | - | - | -
SO4tex: Sulfate transport via diffusion (extracellular to periplasm) | Sulfate [extracellular space] <=> Sulfate [periplasm] | several | - | WP_067137168.1 | -
SPMDtex: Spermidine transport via diffusion (extracellular to periplasm) | Spermidine [extracellular space] <=> Spermidine [periplasm] | several | - | - | -
SULFACtex: Sulfoaceate transport via diffusion (extracellular to periplasm) | Sulfoacetate [extracellular space] <=> Sulfoacetate [periplasm] | several | - | WP_067137168.1 | -
TARTRDtex: D-tartrate transport via diffusion (extracellular to periplasm) | D-tartrate [extracellular space] <=> D-tartrate [periplasm] | several | - | - | -
TAURtex: Taurine transport via diffusion (extracellular to periplasm) | Taurine [extracellular space] <=> Taurine [periplasm] | several | - | WP_067137168.1 | -
TETtex: Tetrathionate transport via diffusion extracellular to periplasm | Tetrathionate [extracellular space] <=> Tetrathionate [periplasm] | several | - | WP_067142564.1 | -
TSULtex: Thiosulfate transport via diffusion (extracellular to periplasm) | Thiosulfate [extracellular space] <=> Thiosulfate [periplasm] | several | - | WP_067137168.1 | -
UMPtex: UMP transport via diffusion (extracellular to periplasm) | UMP [extracellular space] <=> UMP [periplasm] | several | - | - | -
URAtex: Uracil transport via diffusion (extracellular to periplasm) | Uracil [extracellular space] <=> Uracil [periplasm] | several | - | - | -
UREAtex: Urea transport via diffusion (extracellular to periplasm) | Urea [extracellular space] <=> Urea [periplasm] | several | - | WP_067133432.1 | -
VALtex: L-valine transport via diffusion (extracellular to periplasm) | L-Valine [extracellular space] <=> L-Valine [periplasm] | several | - | WP_067137168.1 | -
XMPtex: XMP transport via diffusion (extracellular to periplasm) | Xanthosine 5'-phosphate [extracellular space] <=> Xanthosine 5'-phosphate [periplasm] | several | - | - | -
XTSNtex: Xanthosine transport via diffusion (extracellular to periplasm) | Xanthosine [extracellular space] <=> Xanthosine [periplasm] | several | - | - | -
XYLUtex: L-xylulose transport via diffusion (extracellular to periplasm) | L-Xylulose [extracellular space] <=> L-Xylulose [periplasm] | several | - | - | -
Zn2tex: Zinc (Zn+2) transport via diffusion (extracellular to periplasm) | Zinc [extracellular space] <=> Zinc [periplasm] | several | - | WP_067137168.1 | -

Genes: WP_067130996.1, WP_067142564.1, WP_067137168.1, WP_067138738.1, WP_067133432.1